7-cyano-7-deazaguanine biosynthesis in Christiangramia sabulilitoris

Class: Purine metabolism. Proteins placed by automatic annotation (unreviewed entries).

Member: 6-carboxytetrahydropterin synthase (EC 4.1.2.50). Genes: FGM01_08275 (A0A550I332), FGM01_05995 (A0A550I8Y5)
  7,8-dihydroneopterin 3'-triphosphate + H2O = 6-carboxy-5,6,7,8-tetrahydropterin + triphosphate + acetaldehyde + 2 H(+) [RHEA:27966]
Member: 7-carboxy-7-deazaguanine synthase (EC 4.3.99.3). Genes: queE (FGM01_09465, A0A550I3Q2)
  6-carboxy-5,6,7,8-tetrahydropterin + H(+) = 7-carboxy-7-carbaguanine + NH4(+) [RHEA:27974]
